L-kynurenine degradation in Kibdelosporangium aridum

Class: Amino-acid degradation. Proteins placed by automatic annotation (unreviewed entries).

Sub-pathway: L-alanine and anthranilate from L-kynurenine
Step 1 of 1: kynureninase (EC 3.7.1.3). Genes: SAMN05661093_01160 (A0A1Y5X1N1)
  3-hydroxy-L-kynurenine + H2O = 3-hydroxyanthranilate + L-alanine + H(+) [RHEA:25143]
  L-kynurenine + H2O = anthranilate + L-alanine + H(+) [RHEA:16813]
